Organism: Brassica rapa
Source: MapMan bin assignment (PLAZA 5.0)

Genes assigned to this bin (1):
- BraA09t40767Z

MapMan bin: RNA processing > organelle machinery > pre-mRNA splicing > mitochondrial RNA splicing > splicing factor (SLO3)
Identifier: 16.11.4.2.6
Parent bin: RNA processing > organelle machinery > pre-mRNA splicing > mitochondrial RNA splicing
